Cysteine biosynthesis in Candidatus Thiodictyon syntrophicum Cad16T

Genome GCF_002813775.1 (Gammaproteobacteria); 8 of 8 orthologous groups present.

- CysN, Sulfate adenylyltransferase large subunit (COG2895; EC 2.7.7.4): THSYN_RS32130 (WP_100923135.1, 624 aa)
- MET3, Sulfate adenylyltransferase small subunit (COG2046; EC 2.7.7.4): THSYN_RS16500 (WP_100920102.1, 391 aa)
- CysC, Adenylylsulfate kinase (COG0529; EC 2.7.1.25): THSYN_RS32130 (WP_100923135.1, 624 aa)
- CysH, Phosphoadenylyl sulfate (PAPS) reductase (COG0175; EC 1.8.4.8): THSYN_RS00945 (WP_100917480.1, 264 aa), THSYN_RS16335 (WP_100920076.1, 138 aa), THSYN_RS27880 (WP_100921997.1, 272 aa), THSYN_RS32135 (WP_100923136.1, 294 aa)
- CysJ, Sulfite reductase alpha subunit (flavoprotein) (COG0369; EC 1.8.1.2): THSYN_RS27870 (WP_216644641.1, 608 aa)
- CysI, Sulfite reductase beta subunit (hemoprotein) (COG0155; EC 1.8.1.2): THSYN_RS27875 (WP_100921996.1, 567 aa)
- CysE, Serine acetyltransferase (COG1045; EC 2.3.1.30): THSYN_RS10805 (WP_100919150.1, 260 aa), THSYN_RS26585 (WP_100921785.1, 273 aa)
- CysK, Cysteine synthase (COG0031; EC 2.5.1.47): THSYN_RS04275 (WP_100918049.1, 325 aa), THSYN_RS19795 (WP_100920642.1, 300 aa)
